Organism: Aegilops tauschii
Source: MapMan bin assignment (PLAZA 5.0)

Genes assigned to this bin (1):
- AET1Gv20945500

MapMan bin: Cell wall organisation > pectin > rhamnogalacturonan II > biosynthesis > 2-keto-3-deoxymanno-octulosonic acid (KDO) biosynthesis > CMP-KDO synthetase
Identifier: 21.3.3.1.2.3
Parent bin: Cell wall organisation > pectin > rhamnogalacturonan II > biosynthesis > 2-keto-3-deoxymanno-octulosonic acid (KDO) biosynthesis
